A KEGG organism pathway
Organism: Hydrocurvibacter mobilis (Prokaryotes > Bacteria > Campylobacterota > Hydrocurvibacte)
The steps and any description are KEGG's general ones. This genome's genes are matched to them by orthology.
Only part of this genome's gene assignments is listed here.

## Reaction sequence 1
1) L-Serine <=> O-Acetyl-L-serine. L-Serine + Acetyl-CoA <=> O-Acetyl-L-serine + CoA (R00586, EC 2.3.1.30). Catalysed by serine O-acetyltransferase: cysE (WCX87_05875).
2) O-Acetyl-L-serine + Hydrogen sulfide => L-Cysteine. O-Acetyl-L-serine + Hydrogen sulfide <=> L-Cysteine + Acetate (R00897, EC 2.5.1.47). Catalysed by cysteine synthase: cysK (WCX87_09430).

## Further reactions
L-Methionine => S-Adenosyl-L-methionine. Orthophosphate + Diphosphate + S-Adenosyl-L-methionine <=> ATP + L-Methionine + H2O (R00177, EC 2.5.1.6). Catalysed by S-adenosylmethionine synthetase: metK (WCX87_04550), metK (WCX87_09055).
L-Homoserine => O-Phospho-L-homoserine. ATP + L-Homoserine <=> ADP + O-Phospho-L-homoserine (R01771, EC 2.7.1.39). Catalysed by homoserine kinase: thrB (WCX87_09175).
L-Homocysteine => L-Methionine. 5-Methyltetrahydrofolate + L-Homocysteine <=> Tetrahydrofolate + L-Methionine (R00946, EC 2.1.1.13). Catalysed by 5-methyltetrahydrofolate--homocysteine methyltransferase: metH (WCX87_00550).
3-Sulfino-L-alanine => 3-Sulfinylpyruvate. 3-Sulfino-L-alanine + 2-Oxoglutarate <=> 3-Sulfinylpyruvate + L-Glutamate (R02619, EC 2.6.1.1). Catalysed by aspartate aminotransferase: WCX87_05880.
L-Cysteine <=> Mercaptopyruvate. L-Cysteine + 2-Oxoglutarate <=> Mercaptopyruvate + Glutamate (R00896, EC 2.6.1.1). Catalysed by aspartate aminotransferase: WCX87_05880.
L-Cysteate <=> 3-Sulfopyruvate. L-Cysteate + 2-Oxoglutarate <=> 3-Sulfopyruvate + L-Glutamate (R02433, EC 2.6.1.1). Catalysed by aspartate aminotransferase: WCX87_05880.
O-Phospho-L-serine => L-Cysteine. O-Phospho-L-serine + Hydrogen sulfide <=> L-Cysteine + Orthophosphate (R07274, EC 2.5.1.47). Catalysed by cysteine synthase: cysK.
(2R)-3-Sulfolactate <=> 3-Sulfopyruvate. (2R)-3-Sulfolactate + NAD+ <=> 3-Sulfopyruvate + NADH + H+ (R07136, EC 1.1.1.37). Catalysed by malate dehydrogenase: mdh (WCX87_05760).

The pathway described above: Cysteine and methionine metabolism - Hydrocurvibacter mobilis
KEGG pathway hmz00270
Class: Metabolism > Amino acid metabolism

Cysteine and methionine are sulfur-containing amino acids. Cysteine is synthesized from serine through different pathways in different organism groups. In bacteria and plants, cysteine is converted from serine (via acetylserine) by transfer of hydrogen sulfide. In animals, methionine-derived homocysteine is used as sulfur source and its condensation product with serine (cystathionine) is converted to cysteine. Cysteine is metabolized to pyruvate in multiple routes. Methionine is an essential amino acid, which animals cannot synthesize. In bacteria and plants, methionine is synthesized from aspartate. S-Adenosylmethionine (SAM), synthesized from methionine and ATP, is a methyl group donor in many important transfer reactions including DNA methylation for regulation of gene expression. SAM may also be used to regenerate methionine in the methionine salvage pathway.

## Modules complete in this genome
Cysteine biosynthesis, serine => cysteine (M00021)
